Organism: Zea mays B97
Source: MaizeGDB_E2P2_B97 E2P2 pathway table (computationally predicted pathway/genome database)

Reactions in order:
1. sucrose + UDP + H+ => UDP-α-D-glucose + β-D-fructofuranose (EC 2.4.1.13)
   enzyme: sucrose synthase, encoded by Zm00018ab017080, Zm00018ab051180, Zm00018ab077660, Zm00018ab077670, Zm00018ab183830, Zm00018ab197960, Zm00018ab226150, Zm00018ab237800, Zm00018ab344170, Zm00018ab358030, Zm00018ab358040, Zm00018ab369160, Zm00018ab369170, Zm00018ab371180, Zm00018ab391920, Zm00018ab411030, Zm00018ab430760, Zm00018ab430770, Zm00018ab437440, Zm00018ab453750
2. UDP-α-D-glucose + diphosphate <=> α-D-glucopyranose 1-phosphate + UTP + H+ (EC 2.7.7.64, 2.7.7.9)
   enzyme: UTP-monosaccharide-1-phosphate uridylyltransferase, encoded by Zm00018ab236060, Zm00018ab241160, Zm00018ab286170
3. α-D-glucopyranose 1-phosphate <=> D-glucopyranose 6-phosphate (EC 5.4.2.2)
   enzyme: phosphoglucomutase (alpha-D-glucose-1,6-bisphosphate-dependent), encoded by Zm00018ab057230, Zm00018ab125760, Zm00018ab165060, Zm00018ab224810, Zm00018ab320630, Zm00018ab323560, Zm00018ab383890
4. α-D-glucose 6-phosphate <=> β-D-fructofuranose 6-phosphate (EC 5.3.1.9)
   enzyme: glucose-6-phosphate isomerase, encoded by Zm00018ab061640, Zm00018ab103510, Zm00018ab330810
5. β-D-fructofuranose + ATP => H+ + β-D-fructofuranose 6-phosphate + ADP (EC 2.7.1.4)
   enzyme: fructokinase, encoded by Zm00018ab052610, Zm00018ab085930, Zm00018ab099980, Zm00018ab149570, Zm00018ab152380, Zm00018ab242220, Zm00018ab248730, Zm00018ab272150, Zm00018ab365310, Zm00018ab383520, Zm00018ab389850
   follows step 1

Genes (44): Zm00018ab017080, Zm00018ab051180, Zm00018ab077660, Zm00018ab077670, Zm00018ab183830, Zm00018ab197960, Zm00018ab226150, Zm00018ab237800, Zm00018ab344170, Zm00018ab358030, Zm00018ab358040, Zm00018ab369160, Zm00018ab369170, Zm00018ab371180, Zm00018ab391920, Zm00018ab411030, Zm00018ab430760, Zm00018ab430770, Zm00018ab437440, Zm00018ab453750, Zm00018ab236060, Zm00018ab241160, Zm00018ab286170, Zm00018ab057230, Zm00018ab125760, Zm00018ab165060, Zm00018ab224810, Zm00018ab320630, Zm00018ab323560, Zm00018ab383890, Zm00018ab061640, Zm00018ab103510, Zm00018ab330810, Zm00018ab052610, Zm00018ab085930, Zm00018ab099980, Zm00018ab149570, Zm00018ab152380, Zm00018ab242220, Zm00018ab248730, Zm00018ab272150, Zm00018ab365310, Zm00018ab383520, Zm00018ab389850

The pathway described above is: sucrose degradation II (sucrose synthase)

Identifier: PWY-3801
Pathway class: Sucrose Degradation
Linked pathways: β-D-fructofuranose 6-phosphate -> glycolysis II (from fructose 6-phosphate)
Expected taxonomic range: Cyanobacteriota; Viridiplantae
Evidence in the reference record: experimental

Summary (from the reference record of this pathway):
Oxygen deprivation is a primary stress in plants subjected to flooding. Under low oxygen tensions, plants modify several aspects of their metabolism, in particular by shifting from respiratory to fermentative energy production. Increased activity of the ethanol fermentation pathway from pyruvate allows reoxidation of NADH produced in glycolysis, thus enabling the plant to generate ATP independent of oxidative phosphorylation [PMID 11787018]. Anaerobic treatment of maize seedling was shown to drastically alter the profile of total protein synthesis. In an anaerobic environment 20 proteins, which account for more than 70% of the total translation, are selectively synthesized [PMID 7418006]. Most of the anaerobic proteins identified were found to be enzymes of glycolysis or sugar-phosphate metabolism: sucrose synthase, aldolase, pyruvate decarboxylase, enolase, glucose-6-phosphate isomerase, glyceraldehyde-3-phosphate dehydrogenase, alcohol dehydrogenase [PMID 12509333]. Under anaerobic conditions, sucrose is mobilized from several other pathways to enter glycolysis via its conversion to glucose and fructose. Whereas in an aerobic environment the end-product of glycolysis: pyruvate, is metabolized into acetyl-CoA and carbon dioxide, under anaerobic conditions, pyruvate is metabolized to form either lactate or ethanol. Evidence suggests that the reduction of pyruvate to lactate by lactate dehydrogenase is a minor pathway. Indeed, the lowering of pH concomitant to lactate accumulation is likely to switch off lactate production whilst activating pyruvate decarboxylase involved in the conversion of pyruvate to acetaldehyde, in turn metabolized to ethanol by alcohol dehydrogenase.
